Pathway: Cobalamin transport and metabolism - Streptomyces rochei
KEGG pathway srj04980
Organism: Streptomyces rochei (Prokaryotes > Bacteria > Actinomycetota > Streptomyces)
The steps and any description are KEGG's general ones. This genome's genes are matched to them by orthology.
Class: Organismal Systems > Digestive system

Interactions and regulation (reference wiring, genes placed by orthology):
* SRO_2456 [MMAB] activates Cob(II)alamin by binding.
* Cobamide coenzyme activates SRO_1879 [MUT]/SRO_1880 [MUT].
* Cobamide coenzyme binds SRO_2437 [MMAA].
* SRO_2437 [MMAA] binds SRO_1879 [MUT]/SRO_1880 [MUT].

Genes:
* SRO_5811: methionine synthase [K00548; EC 2.1.1.13]
* SRO_2456: ATP:cob(I)alamin adenosyltransferase [K00798; EC 2.5.1.17]
* SRO_1879: methylmalonyl-CoA mutase [K01847; EC 5.4.99.2]
* SRO_1880: methylmalonyl-CoA mutase [K01847; EC 5.4.99.2]
* SRO_2437: methylmalonyl Co-A mutase-associated GTPase MeaB [K07588; EC 3.6.5.-]
